Beta-alanine biosynthesis in Bugula neritina

Class: Amino-acid biosynthesis. Proteins placed by automatic annotation (unreviewed entries).

Other members. Genes: EB796_014059 (A0A7J7JMR3)
